Pathway: Streptomycin biosynthesis - Ornithinimicrobium cryptoxanthini
KEGG pathway ocp00521
Organism: Ornithinimicrobium cryptoxanthini (Prokaryotes > Bacteria > Actinomycetota > Ornithinimicrobium)
The steps and any description are KEGG's general ones. This genome's genes are matched to them by orthology.
Class: Metabolism > Biosynthesis of other secondary metabolites

[dTDP-L-Rha biosynthesis, Glc-1P => dTDP-L-Rha (module M00793, complete in this genome)]
1. D-Glucose 1-phosphate => dTDP-glucose. dTTP + D-Glucose 1-phosphate <=> Diphosphate + dTDP-glucose (R02328, EC 2.7.7.24). Catalysed by glucose-1-phosphate thymidylyltransferase: rfbA (NF557_00370).
2. dTDP-glucose => dTDP-4-oxo-6-deoxy-D-glucose. dTDP-glucose <=> dTDP-4-oxo-6-deoxy-D-glucose + H2O (R06513, EC 4.2.1.46). Catalysed by dTDP-glucose 4,6-dehydratase: rfbB (NF557_00375).
3. dTDP-4-oxo-6-deoxy-D-glucose <=> dTDP-4-dehydro-beta-L-rhamnose (R06514, EC 5.1.3.13). Catalysed by dTDP-4-dehydrorhamnose 3,5-epimerase/reductase: NF557_00380.
4. dTDP-4-dehydro-beta-L-rhamnose => dTDP-L-rhamnose. dTDP-L-rhamnose + NADP+ <=> dTDP-4-dehydro-beta-L-rhamnose + NADPH + H+ (R02777, EC 1.1.1.133). Catalysed by dTDP-4-dehydrorhamnose 3,5-epimerase/reductase: NF557_00380.

[Further reactions]
  D-Glucose 1-phosphate <=> D-Glucose 6-phosphate (R08639, EC 5.4.2.2). Catalysed by phosphoglucomutase: pgm (NF557_13495).
  D-Glucose 6-phosphate <=> 1D-myo-Inositol 3-phosphate (R07324, EC 5.5.1.4). Catalysed by myo-inositol-1-phosphate synthase: NF557_17380.
  D-Glucose => D-Glucose 6-phosphate. ATP + D-Glucose <=> ADP + D-Glucose 6-phosphate (R00299, EC 2.7.1.2). Catalysed by glucokinase: NF557_03455, NF557_06540, NF557_06545.

[Modules complete in this genome]
  dTDP-L-Rha biosynthesis, Glc-1P => dTDP-L-Rha (M00793)
